Ligand: FGFR1
Organism: Canis lupus familiaris

Receptors in cell-cell communication lists:
- NRP1: listed by ConnectomeDB2025; inferred from the human pair; PMID 15695515